Base excision repair - Candidatus Nitrosopelagicus brevis
KEGG pathway nbv03410
Organism: Candidatus Nitrosopelagicus brevis (Prokaryotes > Archaea > Nitrososphaerota > Nitrosopelagicus)
Projected from a reference pathway through KEGG orthologs, so not all of it need apply to this organism.
Class: Genetic Information Processing > Replication and repair

## Genes
  T478_1262: 8-oxoguanine DNA glycosylase, N-terminal domain protein [K03660; EC 3.2.2.-, 4.2.99.18]
  T478_0047: putative endonuclease III [K10773; EC 3.2.2.-, 4.2.99.18]
  T478_0879: DNA-3-methyladenine glycosylase [K03652; EC 3.2.2.21]
  pcn (T478_1465): proliferating cell nuclear antigen [K04802]
  fen (T478_0829): flap structure-specific endonuclease [K04799; EC 3.1.-.-]
  T478_0864: ATP-dependent DNA ligase domain protein [K10747; EC 6.5.1.1, 6.5.1.6, 6.5.1.7]
  T478_0008: base excision DNA repair protein, HhH-GPD family [K01247; EC 3.2.2.21]
  T478_0561: uracil-DNA glycosylase, family 4 [K21929; EC 3.2.2.27]
  T478_0060: apurinic endonuclease (APN1) [K01151; EC 3.1.21.2]
  T478_0904: DHHA1 domain protein [K07462; EC 3.1.-.-]
  T478_0292: DHHA1 domain protein [K07462; EC 3.1.-.-]
